Propanoate metabolism in unclassified Bacteroides (metagenomic species pangenome msp_0102)
Subsystem of Gut microbiome atlas model msp_0102, a genome-scale metabolic model of unclassified Bacteroides (metagenomic species pangenome msp_0102). It holds 12 reactions.
The model file names no subsystems; reactions are grouped by the subsystem or pathway that their identifiers have in BiGG, VMH, KEGG or MetaCyc, so a group may be only a fragment of its pathway.

1. Propinol adenylate:CoA ligase (AMP-forming) (rxn00675), EC 6.2.1.1, 6.2.1.17
   CoA + Propionyladenylate => AMP + Propionyl-CoA  (cytosol)

2. acetyl-CoA:phosphate acetyltransferase (rxn00670), EC 2.3.1.8
   Phosphate + H+ + Propionyl-CoA <=> CoA + Propionyl phosphate  (cytosol)

3. ATP:acetate phosphotransferase (rxn00985), EC 2.7.2.1, 2.7.2.15
   ADP + Propionyl phosphate => ATP + H+ + Propionate  (cytosol)

4. Propanoyl-CoA:(acceptor) 2,3-oxidoreductase (rxn06691), EC 1.3.99.3
   Propionyl-CoA + Electron-transferring flavoprotein <=> Acrylyl-CoA + Reduced electron-transferring flavoprotein  (cytosol)

5. Lactoyl-CoA hydro-lyase (rxn02123), EC 4.2.1.54
   Lactoyl-CoA <=> H2O + Acrylyl-CoA  (cytosol)

6. 2-Hydroxybutyrate:NAD+ oxidoreductase (rxn00741), EC 1.1.1.27
   NADH + H+ + 2-Oxobutyrate => NAD + 2-Hydroxybutyrate  (cytosol)

7. Glycerone-phosphate phospho-lyase (rxn00748), EC 4.2.3.3
   Glycerone-phosphate => Phosphate + H+ + 2-Oxopropanal  (cytosol)

8. aldose reductase (methylglyoxal) (rxn01832), EC 1.1.1.-
   NADPH + H+ + 2-Oxopropanal => NADP + Acetol  (cytosol)

9. Propanoate:CoA ligase (AMP-forming) (rxn00986), EC 6.2.1.1, 6.2.1.17
   PPi + Propionyladenylate => ATP + H+ + Propionate  (cytosol)

10. Propane-1,2-diol:NAD+ oxidoreductase (rxn01615), EC 1.1.1.77
   NADH + H+ + L-Lactaldehyde => NAD + 1,2-Propanediol  (cytosol)

11. Propane-1,3-diol:NAD+ 1-oxidoreductase (rxn01710), EC 1.1.1.202
   NADH + H+ + Propanal => NAD + Optal  (cytosol)

12. Acetyl-CoA:formate C-acetyltransferase (rxn04794), EC 2.3.1.54
   CoA + 2-Oxobutyrate => Formate + Propionyl-CoA  (cytosol)